Folate Metabolism in Mycoplasma flocculare ATCC 27399 Ms42
Subsystem of EMBL GEMs Mycoplasma flocculare ATCC 27399 Ms42, a genome-scale metabolic model of Mycoplasma flocculare ATCC 27399 Ms42. It holds 4 reactions and 1 gene.
The model file names no subsystems; reactions are grouped by the subsystem or pathway that their identifiers have in BiGG, VMH, KEGG or MetaCyc, so a group may be only a fragment of its pathway.

reaction | equation | compartment | EC | gene rule | PMID
Dihydrofolate reductase | 7,8-Dihydrofolate + Nicotinamide adenine dinucleotide phosphate <-> Nicotinamide adenine dinucleotide phosphate - reduced + Folate | cytosol | - | - | -
Formate-tetrahydrofolate ligase | ATP + Formate + 5,6,7,8-Tetrahydrofolate -> 10-Formyltetrahydrofolate + ADP + Phosphate | cytosol | 6.3.4.3 | - | -
Aminomethyltransferase | 5-Formyltetrahydrofolate + H+ -> H2O + 5,10-Methenyltetrahydrofolate | cytosol | 2.1.2.10 | - | -
Tetrahydrofolate aminomethyltransferase | H2O + 5,10-Methenyltetrahydrofolate -> 5-Formyltetrahydrofolate + H+ | cytosol | 2.1.2.10 | WP_002557763.1 | -